Gluconeogenesis in Niastella koreensis GR20-10

Genome GCF_000246855.1 (Bacteroidota); 4 of 6 orthologous groups present.

- PpsA, Phosphoenolpyruvate synthase/pyruvate phosphate dikinase (COG0574; EC 2.7.9.1;EC 2.7.9.2): NIAKO_RS05115 (WP_014217330.1, 863 aa), NIAKO_RS09250 (WP_014218155.1, 798 aa), NIAKO_RS18900 (WP_014220051.1, 702 aa)
  pyruvate + phosphate + ATP = phosphoenolpyruvate + AMP + diphosphate + H(+); pyruvate + ATP + H2O = phosphoenolpyruvate + AMP + phosphate + 2 H(+)
- PckA, Phosphoenolpyruvate carboxykinase, ATP-dependent (COG1866; EC 4.1.1.49): NIAKO_RS26905 (WP_014221617.1, 534 aa)
  oxaloacetate + ATP = phosphoenolpyruvate + ADP + CO2
- Fbp, Fructose-1,6-bisphosphatase (COG0158; EC 3.1.3.11): NIAKO_RS10315 (WP_014218361.1, 339 aa)
  beta-D-fructose 1,6-bisphosphate + H2O = beta-D-fructose 6-phosphate + phosphate
- SuhB, Archaeal fructose-1,6-bisphosphatase (COG0483; EC 3.1.3.11): NIAKO_RS31105 (WP_014222453.1, 258 aa)
  beta-D-fructose 1,6-bisphosphate + H2O = beta-D-fructose 6-phosphate + phosphate
Not found in this genome: PckG (COG1274), FbpC (COG3855)
